A KEGG organism pathway
Organism: Tetranychus urticae (two-spotted spider mite) (Eukaryotes > Animals > other Arthropods > Chelicerates)
Derived from the reference map by orthology, which does not show that the pathway is active here.

Reaction sequence 1
(1) D-Fructose 6-phosphate => D-Glucosamine 6-phosphate. L-Glutamine + D-Fructose 6-phosphate <=> L-Glutamate + D-Glucosamine 6-phosphate (R00768, EC 2.6.1.16). Catalysed by glutamine---fructose-6-phosphate transaminase (isomerizing): 107363575.
(2) D-Glucosamine 6-phosphate => N-Acetyl-D-glucosamine 6-phosphate. Acetyl-CoA + D-Glucosamine 6-phosphate <=> CoA + N-Acetyl-D-glucosamine 6-phosphate (R02058, EC 2.3.1.4). Catalysed by glucosamine-phosphate N-acetyltransferase: Gnpnat (107370169).
(3) N-Acetyl-D-glucosamine 6-phosphate <=> N-Acetyl-alpha-D-glucosamine 1-phosphate (R08193, EC 5.4.2.3). Catalysed by phosphoacetylglucosamine mutase: 107359781.
(4) N-Acetyl-alpha-D-glucosamine 1-phosphate => UDP-N-acetyl-alpha-D-glucosamine. UTP + N-Acetyl-alpha-D-glucosamine 1-phosphate <=> Diphosphate + UDP-N-acetyl-alpha-D-glucosamine (R00416, EC 2.7.7.23). Catalysed by UDP-N-acetylglucosamine/UDP-N-acetylgalactosamine diphosphorylase: mmy (107367688).

Reaction sequence 2
(1) alpha-D-Glucose => alpha-D-Glucose 6-phosphate. ATP + alpha-D-Glucose <=> ADP + alpha-D-Glucose 6-phosphate (R01786, EC 2.7.1.1). Catalysed by hexokinase: 107360746, 107367269.
(2) alpha-D-Glucose 6-phosphate <=> D-Glucose 1-phosphate. D-Glucose 1-phosphate <=> alpha-D-Glucose 6-phosphate (R00959, EC 5.4.2.2). Catalysed by phosphoglucomutase: Pgm1 (107361267); phosphoglucomutase / phosphopentomutase: Pgm2a (107362800).
(3) D-Glucose 1-phosphate <=> UDP-glucose. UTP + D-Glucose 1-phosphate <=> Diphosphate + UDP-glucose (R00289, EC 2.7.7.9). Catalysed by UTP--glucose-1-phosphate uridylyltransferase: 107370851, UGP (107367252).

Reaction sequence 3
(1) D-Mannose => D-Mannose 6-phosphate. ATP + D-Mannose <=> ADP + D-Mannose 6-phosphate (R01326, EC 2.7.1.1). Catalysed by hexokinase: 107360746, 107367269.
(2) D-Mannose 6-phosphate <=> D-Mannose 1-phosphate (R01818, EC 5.4.2.8). Catalysed by phosphomannomutase: Pmm2 (107366430).
(3) D-Mannose 1-phosphate <=> GDP-mannose. GTP + D-Mannose 1-phosphate <=> Diphosphate + GDP-mannose (R00885, EC 2.7.7.13). Catalysed by mannose-1-phosphate guanylyltransferase: Gmppa (107363228), Gmppb (107371637).

Reaction sequence 4
(1) alpha-D-Galactose => alpha-D-Galactose 1-phosphate. ATP + alpha-D-Galactose <=> ADP + alpha-D-Galactose 1-phosphate (R01092, EC 2.7.1.6). Catalysed by galactokinase: 107360814.
(2) alpha-D-Galactose 1-phosphate <=> UDP-alpha-D-galactose. UDP-glucose + alpha-D-Galactose 1-phosphate <=> D-Glucose 1-phosphate + UDP-alpha-D-galactose (R00955, EC 2.7.7.12). Catalysed by UDPglucose--hexose-1-phosphate uridylyltransferase: Galt (107371491).

Reaction sequence 5 (genes listed for only part of it)
(1) UDP-glucose => UDP-glucuronate. UDP-glucose + H2O + 2 NAD+ <=> UDP-glucuronate + 2 NADH + 2 H+ (R00286, EC 1.1.1.22). Catalysed by UDPglucose 6-dehydrogenase: sgl (107363405).
(2) UDP-glucuronate => UDP-D-xylose. UDP-glucuronate <=> UDP-D-xylose + CO2 (R01384, EC 4.1.1.35). Catalysed by UDP-glucuronate decarboxylase: Uxs (107362525).
(3) UDP-D-xylose <=> UDP-L-arabinose. Reaction R01473. No gene is listed for this step.

Further reactions
- N-Acetyl-alpha-D-galactosamine 1-phosphate <=> UDP-N-acetyl-D-galactosamine. UTP + N-Acetyl-alpha-D-galactosamine 1-phosphate <=> Diphosphate + UDP-N-acetyl-D-galactosamine (R10183, EC 2.7.7.83). Catalysed by UDP-N-acetylglucosamine/UDP-N-acetylgalactosamine diphosphorylase: mmy.
- N-Acetyl-D-glucosamine => N-Acetyl-D-glucosamine 6-phosphate. ATP + N-Acetyl-D-glucosamine <=> ADP + N-Acetyl-D-glucosamine 6-phosphate (R01201, EC 2.7.1.59). Catalysed by N-acetylglucosamine kinase: Nagk (107360049).
- D-Fructose 6-phosphate <=> D-Mannose 6-phosphate. D-Mannose 6-phosphate <=> D-Fructose 6-phosphate (R00772, EC 5.3.1.8). Catalysed by mannose-6-phosphate isomerase: 107361251, 112538471.
- UDP-glucose <=> UDP-alpha-D-galactose (R00291, EC 5.1.3.2). Catalysed by UDP-glucose 4-epimerase: 107371408.
- D-Glucosamine 6-phosphate => D-Fructose 6-phosphate. D-Glucosamine 6-phosphate + H2O <=> D-Fructose 6-phosphate + Ammonia (R00765, EC 3.5.99.6). Catalysed by glucosamine-6-phosphate deaminase: Oscillin (107370005).
- UDP-N-acetyl-alpha-D-glucosamine => Chitin. UDP-N-acetyl-alpha-D-glucosamine + Chitin <=> UDP + Chitin (R02335, EC 2.4.1.16). Catalysed by chitin synthase: kkv (107359084), 107362642.
- Chitin => N-Acetyl-D-glucosamine. Chitin + H2O <=> N-Acetyl-D-glucosamine + Chitin (R01206, EC 3.2.1.14). Catalysed by chitinase: Cht5 (107366278), 107364310, Cht7 (107372113), 107371282, 107365077, 107365822, 107366748, 107365167, 107365169, 107365170, 107365968.
- N-Acetyl-D-glucosamine 6-phosphate => D-Glucosamine 6-phosphate. N-Acetyl-D-glucosamine 6-phosphate + H2O <=> D-Glucosamine 6-phosphate + Acetate (R02059, EC 3.5.1.25). Catalysed by N-acetylglucosamine-6-phosphate deacetylase: 107371836.
- D-Glucosamine => D-Glucosamine 6-phosphate. ATP + D-Glucosamine <=> ADP + D-Glucosamine 6-phosphate (R01961, EC 2.7.1.1). Catalysed by hexokinase: 107360746, 107367269.
- Chitin => Chitobiose. Chitin + H2O <=> Chitobiose + Chitin (R02334, EC 3.2.1.14). Catalysed by chitinase: Cht5, 107364310, Cht7, 107371282, 107365077, 107365822, 107366748, 107365167, 107365169, 107365170, 107365968.
- Chitobiose => N-Acetyl-D-glucosamine. Chitobiose + H2O <=> 2 N-Acetyl-D-glucosamine (R00022, EC 3.2.1.52). Catalysed by hexosaminidase: 107359110, 107360093, 107361750.
- alpha-D-Glucose 6-phosphate <=> beta-D-Fructose 6-phosphate (R02740, EC 5.3.1.9). Catalysed by glucose-6-phosphate isomerase: Pgi (107371175).
- alpha-D-Glucose 6-phosphate <=> D-Fructose 6-phosphate (R13199, EC 5.3.1.9). Catalysed by glucose-6-phosphate isomerase: Pgi.
- GDP-L-fucose <=> GDP-4-dehydro-6-deoxy-D-mannose. GDP-L-fucose + NADP+ <=> GDP-4-dehydro-6-deoxy-D-mannose + NADPH + H+ (R05692, EC 1.1.1.271). Catalysed by GDP-L-fucose synthase: Gmer (107364035).
- D-Fructose => D-Fructose 6-phosphate. ATP + D-Fructose <=> ADP + D-Fructose 6-phosphate (R00760, EC 2.7.1.1). Catalysed by hexokinase: 107360746, 107367269.
- N-Acetyl-D-galactosamine => N-Acetyl-alpha-D-galactosamine 1-phosphate. N-Acetyl-D-galactosamine + ATP <=> N-Acetyl-alpha-D-galactosamine 1-phosphate + ADP (R08967, EC 2.7.1.157). Catalysed by N-acetylgalactosamine kinase: 107362724.

Other genes on the map
- NANS (107368038): sialic acid synthase-like isoform X2 [K05304; EC 2.5.1.56, 2.5.1.57, 2.5.1.132]
- 107363749: N-acetylneuraminate lyase [K01639; EC 4.1.3.3]
- Csas (107359229): N-acylneuraminate cytidylyltransferase A [K21749; EC 2.7.7.43, 2.7.7.92]
- 107363432: NADH-cytochrome b5 reductase 3 [K00326; EC 1.6.2.2]
- 107366017: NADH-cytochrome b5 reductase 2 [K00326; EC 1.6.2.2]
- Gmd (107362884): GDP-mannose 4,6 dehydratase [K01711; EC 4.2.1.47]

This pathway is Amino sugar and nucleotide sugar metabolism - Tetranychus urticae (two-spotted spider mite).
KEGG pathway tut00520
Class: Metabolism > Glycan biosynthesis and metabolism

Modules complete in this genome
- UDP-Glc biosynthesis, Glc => UDP-Glc (M00549)
- UDP-Gal biosynthesis, Gal => UDP-Gal (M00554)
- UDP-GlcNAc biosynthesis, eukaryotes, Fru-6P => UDP-GlcNAc (M00892)
- UDP-GlcNAc biosynthesis, GlcNAc => UDP-GlcNAc (M01003)
- GDP-Man biosynthesis, Man => GDP-Man (M01015)
- GDP-Man biosynthesis, Fru-6P => GDP-Man (M01000)
